modelBC (27410/27410-2020-group-project-group-7_vibrio-natriegens): Inorganic Ion Transport and Metabolism
Organism: Vibrio natriegens NBRC 15636 = ATCC 14048 = DSM 759
49 reactions and 58 genes.
The model file names no subsystems; reactions are grouped by the subsystem or pathway that their identifiers have in BiGG, VMH, KEGG or MetaCyc, so a group may be only a fragment of its pathway.

1. Arsenate reductase (ASR), EC 1.20.4.1
   Arsenate + 2 Reduced glutathione -> Arsenite + Oxidized glutathione + H2O  (cytosol)
   Genes: WP_014232726.1 or WP_020334288.1

2. Calcium / sodium antiporter (1:1) (CAt6pp)
   Calcium [cytosol] + Sodium [periplasm] <-> Sodium [cytosol] + Calcium [periplasm]
   Genes: WP_014233074.1

3. Chloride transport out via proton antiport (2:1) (periplasm) (CLt3_2pp)
   H+ [cytosol] + 2 Chloride [periplasm] -> 2 Chloride [cytosol] + H+ [periplasm]
   Genes: WP_014233820.1

4. Cobalt (Co+2) ABC transporter (periplasm) (COBALT2abcpp)
   ATP [cytosol] + Co2+ [cytosol] + H2O [cytosol] -> ADP [cytosol] + H+ [cytosol] + Phosphate [cytosol] + Co2+ [periplasm]
   Genes: WP_020332838.1

5. Cobalt (Co+2) transport out via proton antiport (periplasm) (COBALT2t3pp)
   Co2+ [cytosol] + H+ [periplasm] -> H+ [cytosol] + Co2+ [periplasm]
   Genes: WP_014233239.1 or WP_024373004.1

6. Cuprous Oxidase (Cu+1) (CU1Opp), EC 1.16.3
   4 Cu+ + 4 H+ + O2 -> 4 Cu2+ + 2 H2O  (periplasm)
   Genes: WP_020333409.1

7. Copper (Cu+2) ABC transporter (periplasm) (CU2abcpp), EC 3.6.3.4
   ATP [cytosol] + Cu2+ [cytosol] + H2O [cytosol] -> ADP [cytosol] + H+ [cytosol] + Phosphate [cytosol] + Cu2+ [periplasm]
   Genes: WP_020332838.1

8. Cyanide sulfurtransferase (periplasmic) (CYANSTpp), EC 2.8.1.1
   Hydrogen cyanide + Thiosulfate -> H+ + Sulfite + Thiocyanate  (periplasm)
   Genes: WP_020334389.1

9. FMNH2-dependent monooxygenase (FDMO), EC 1.14.14.5
   Reduced FMN + Isethionic acid + O2 -> FMN + Glycolaldehyde + H+ + H2O + Sulfite  (cytosol)

10. FMNH2-dependent monooxygenase (ethanesulfonate) (FDMO3)
   Ethanesulfonate + Reduced FMN + O2 -> Acetaldehyde + FMN + H+ + H2O + Sulfite  (cytosol)

11. FMNH2-dependent monooxygenase (butanesulfonate) (FDMO4), EC 1.14.14.5
   Butanesulfonate + Reduced FMN + O2 -> Butanal + FMN + H+ + H2O + Sulfite  (cytosol)

12. Iron transport from ferric-dicitrate via ABC system (periplasm) (FE3DCITabcpp)
   ATP [cytosol] + H2O [cytosol] + Fe(III)dicitrate [periplasm] -> ADP [cytosol] + 2 Citrate [cytosol] + Fe3+ [cytosol] + H+ [cytosol] + Phosphate [cytosol]
   Genes: (WP_020335447.1 and WP_020335450.1) or (WP_014232567.1 and WP_020334994.1 and WP_049873808.1) or (WP_020334538.1 and WP_020334994.1 and WP_049873808.1) or (WP_014232567.1 and WP_020334538.1 and WP_020334994.1 and WP_049873808.1)

13. Fe-enterobactin transport via ABC system (periplasm) (FEENTERabcpp), EC 3.6.3.34
   ATP [cytosol] + H2O [cytosol] + Fe-enterobactin [periplasm] -> ADP [cytosol] + Fe-enterobactin [cytosol] + H+ [cytosol] + Phosphate [cytosol]
   Genes: WP_020334538.1

14. Fe-enterobactin reduction (Fe(III)-unloading) (FEENTERR3)
   2 Fe-enterobactin + Reduced riboflavin -> 2 Enterochelin + 2 Fe2+ + 2 H+ + Riboflavin  (cytosol)

15. Iron (Fe+2) transport out via proton antiport (periplasm) (FE2t3pp)
   Fe2+ [cytosol] + H+ [periplasm] -> H+ [cytosol] + Fe2+ [periplasm]
   Genes: WP_014233239.1

16. Iron (II) transport via ABC system (periplasm) (FE2abcpp)
   ATP [cytosol] + H2O [cytosol] + Fe2+ [periplasm] -> ADP [cytosol] + Fe2+ [cytosol] + H+ [cytosol] + Phosphate [cytosol]
   Genes: WP_020336312.1

17. Ferroxidase (FEROpp), EC 1.16.3.1
   4 Fe2+ + 4 H+ + O2 -> 4 Fe3+ + 2 H2O  (periplasm)
   Genes: WP_020333409.1

18. Iron (III) transport via ABC system (periplasm to cytoplasm) (FE3abcpp), EC 3.6.3.30
   ATP [cytosol] + H2O [cytosol] + Fe3+ [periplasm] -> ADP [cytosol] + Fe3+ [cytosol] + H+ [cytosol] + Phosphate [cytosol]
   Genes: (WP_020333924.1 and WP_020333925.1) or (WP_014232921.1 and WP_020333924.1 and WP_020333925.1)

19. Enterochelin transport (secretion periplasm) (FEENTERtex)
   Enterochelin [periplasm] + H+ [periplasm] -> H+ [cytosol] + Enterochelin [extracellular space]
   Genes: WP_014230771.1

20. Mercury (Hg+2) ABC transporter (periplasm) (HG2abcpp)
   ATP [cytosol] + H2O [cytosol] + Hg2+ [cytosol] -> ADP [cytosol] + H+ [cytosol] + Phosphate [cytosol] + Hg2+ [periplasm]
   Genes: WP_020332838.1

21. Mercury (Hg+2) transport out via proton antiport (periplasm) (HG2t3pp)
   Hg2+ [cytosol] + H+ [periplasm] -> H+ [cytosol] + Hg2+ [periplasm]
   Genes: WP_014233239.1

22. Magnesium (Mg+2) ABC transporter (ubtake, periplasm) (MG2uabcpp), EC 3.6.3.2
   ATP [cytosol] + H2O [cytosol] + Magnesium [periplasm] -> ADP [cytosol] + H+ [cytosol] + Magnesium [cytosol] + Phosphate [cytosol]
   Genes: WP_014233234.1

23. Molybdate transport via ABC system (periplasm) (MOBDabcpp), EC 3.6.3.29
   ATP [cytosol] + H2O [cytosol] + Molybdate [periplasm] -> ADP [cytosol] + H+ [cytosol] + Molybdate [cytosol] + Phosphate [cytosol]
   Genes: WP_014233073.1 or WP_020332979.1 or WP_020333822.1 or WP_020334419.1 or (WP_020334372.1 and WP_020334421.1) or (WP_020334863.1 and WP_020334865.1 and WP_024372990.1)

24. Nitrious oxide transport (diffusion) (N2Otpp)
   Nitrous oxide [periplasm] <-> Nitrous oxide [cytosol]
   Genes: none (spontaneous)

25. Sodium proton antiporter (H:NA is 1.5) (periplasm) (NAt3_1p5pp)
   2 Sodium [cytosol] + 3 H+ [periplasm] -> 3 H+ [cytosol] + 2 Sodium [periplasm]
   Genes: WP_014232509.1

26. Sodium proton antiporter (H:NA is 2) (periplasm) (NAt3_2pp)
   Sodium [cytosol] + 2 H+ [periplasm] -> 2 H+ [cytosol] + Sodium [periplasm]
   Genes: WP_020333000.1

27. Sodium transport out via proton antiport (cytoplasm to periplasm) (NAt3pp)
   Sodium [cytosol] + H+ [periplasm] -> H+ [cytosol] + Sodium [periplasm]
   Genes: WP_020332991.1 or WP_020334384.1 or WP_020334640.1 or WP_024372602.1 or WP_031779190.1 or WP_076633467.1

28. Ammonia reversible transport (periplasm) (NH4tpp)
   Ammonium [periplasm] <-> Ammonium [cytosol]
   Genes: none (spontaneous)

29. NO transport (diffusion) (NOtpp)
   Nitric oxide [periplasm] <-> Nitric oxide [cytosol]
   Genes: none (spontaneous)

30. O2 transport via diffusion (periplasm) (O2tpp)
   O2 [periplasm] <-> O2 [cytosol]
   Genes: none (spontaneous)

31. Phosphate transport via ABC system (uptake, periplasm) (PIuabcpp), EC 3.6.3.27
   ATP [cytosol] + H2O [cytosol] + Phosphate [periplasm] -> ADP [cytosol] + H+ [cytosol] + 2 Phosphate [cytosol]
   Genes: WP_014230907.1 and WP_020333631.1 and WP_020333632.1 and WP_020333633.1

32. Salmochelin S4 Fe III transport via ABC system periplasm (SALCHS4FEabcpp)
   ATP [cytosol] + H2O [cytosol] + Salmochelin-S4-Fe-III [periplasm] -> ADP [cytosol] + H+ [cytosol] + Phosphate [cytosol] + Salmochelin-S4-Fe-III [cytosol]
   Genes: WP_020334538.1 or (WP_014230532.1 and WP_014230534.1 and WP_014230536.1)

33. Salmochelin S4 Fe III reduction Fe III unloading (SALCHS4FER3)
   Reduced riboflavin + 2 Salmochelin-S4-Fe-III -> 2 Fe2+ + 2 H+ + Riboflavin + 2 Salmochelin-S4  (cytosol)

34. Salmochelin S4 transport secretion periplasm (SALCHS4tex)
   H+ [periplasm] + Salmochelin-S4 [periplasm] -> H+ [cytosol] + Salmochelin-S4 [extracellular space]

35. Sulfate transport via ABC system (periplasm) (SULabcpp), EC 3.6.3.25
   ATP [cytosol] + H2O [cytosol] + Sulfate [periplasm] -> ADP [cytosol] + H+ [cytosol] + Phosphate [cytosol] + Sulfate [cytosol]
   Genes: WP_014233073.1 or WP_020332979.1 or WP_020334419.1 or (WP_020334372.1 and WP_020334421.1) or (WP_020334863.1 and WP_020334865.1 and WP_024372990.1)

36. Thiosulfate transport via ABC system (periplasm) (TSULabcpp), EC 3.6.3.25
   ATP [cytosol] + H2O [cytosol] + Thiosulfate [periplasm] -> ADP [cytosol] + H+ [cytosol] + Phosphate [cytosol] + Thiosulfate [cytosol]
   Genes: WP_014233073.1 or WP_020332979.1 or WP_020334419.1 or (WP_020334372.1 and WP_020334421.1)

37. Cadmium (Cd+2) ABC transporter (periplasm) (CD2abcpp), EC 3.6.3.46
   ATP [cytosol] + Cadmium [cytosol] + H2O [cytosol] -> ADP [cytosol] + H+ [cytosol] + Phosphate [cytosol] + Cadmium [periplasm]
   Genes: WP_020332838.1

38. Cadmium (+2) transport in via permease (no H+) (CD2tpp)
   Cadmium [periplasm] -> Cadmium [cytosol]

39. Cadmium (Cd+2) transport out via proton antiport (periplasm) (CD2t3pp)
   Cadmium [cytosol] + H+ [periplasm] -> H+ [cytosol] + Cadmium [periplasm]
   Genes: WP_014233239.1 or WP_024373004.1

40. Potassium transport in via proton symport (periplasm) (Kt2pp)
   H+ [periplasm] + Potassium [periplasm] -> H+ [cytosol] + Potassium [cytosol]
   Genes: WP_014231514.1 or WP_014233389.1 or (WP_014230441.1 and WP_014231514.1) or (WP_014230441.1 and WP_014233389.1) or (WP_014231514.1 and WP_014233389.1) or (WP_014230441.1 and WP_014231514.1 and WP_014233389.1)

41. Potassium transport out via proton antiport (periplasm) (Kt3pp)
   Potassium [cytosol] + H+ [periplasm] -> H+ [cytosol] + Potassium [periplasm]
   Genes: WP_014233182.1 or WP_020332991.1 or WP_020333367.1 or WP_020334640.1 or WP_020335338.1 or WP_024372602.1 or WP_031779190.1

42. Manganese (Mn+2) transport out via proton antiport (periplasm) (MN2t3pp)
   Mn2+ [cytosol] + H+ [periplasm] -> H+ [cytosol] + Mn2+ [periplasm]
   Genes: WP_014233239.1 or WP_024373004.1

43. Manganese Mn2 transport via ABC system periplasm (MNabc_1), EC 3.6.3.35
   ATP [cytosol] + H2O [cytosol] + Mn2+ [periplasm] -> ADP [cytosol] + H+ [cytosol] + Mn2+ [cytosol] + Phosphate [cytosol]
   Genes: WP_020335937.1

44. Nickle (Ni+2) ABC transporter (periplasm) (NI2abcpp), EC 3.6.3.24
   ATP [cytosol] + H2O [cytosol] + Nickel [cytosol] -> ADP [cytosol] + H+ [cytosol] + Phosphate [cytosol] + Nickel [periplasm]
   Genes: WP_020332838.1

45. Nickel transport via ABC system (uptake, periplasm) (NI2uabcpp), EC 3.6.3.24
   ATP [cytosol] + H2O [cytosol] + Nickel [periplasm] -> ADP [cytosol] + H+ [cytosol] + Nickel [cytosol] + Phosphate [cytosol]
   Genes: (WP_020334791.1 and WP_020334792.1) or (WP_020334791.1 and WP_020334792.1 and WP_024372934.1)

46. Nickle (Ni+2) transport out via proton antiport (periplasm) (NI2t3pp)
   Nickel [cytosol] + H+ [periplasm] -> H+ [cytosol] + Nickel [periplasm]
   Genes: WP_014233239.1 or WP_024373004.1

47. Zinc (Zn+2) ABC transporter, efflux (periplasm) (ZN2abcpp), EC 3.6.3.5
   ATP [cytosol] + H2O [cytosol] + Zinc [cytosol] -> ADP [cytosol] + H+ [cytosol] + Phosphate [cytosol] + Zinc [periplasm]
   Genes: WP_020332838.1

48. Zinc (Zn+2) transport via ABC system (periplasm) (ZNabcpp), EC 3.6.3.5
   ATP [cytosol] + H2O [cytosol] + Zinc [periplasm] -> ADP [cytosol] + H+ [cytosol] + Phosphate [cytosol] + Zinc [cytosol]
   Genes: WP_014231155.1 or WP_020335937.1 or (WP_014231155.1 and WP_020336309.1) or (WP_014231155.1 and WP_020336308.1 and WP_020336309.1)

49. Zinc (Zn+2) transport out via proton antiport (periplasm) (ZN2t3pp)
   Zinc [cytosol] + H+ [periplasm] -> H+ [cytosol] + Zinc [periplasm]
   Genes: WP_014233239.1 or WP_024373004.1

Genes: WP_014232726.1, WP_020334288.1, WP_014233074.1, WP_020332838.1, WP_014233239.1, WP_024373004.1, WP_014233820.1, WP_020333409.1, WP_020334389.1, WP_020336312.1, WP_020333924.1, WP_020333925.1, WP_014232921.1, WP_020335447.1, WP_020335450.1, WP_014232567.1, WP_020334994.1, WP_049873808.1, WP_020334538.1, WP_014230771.1, WP_014231514.1, WP_014233389.1, WP_014230441.1, WP_014233182.1, WP_020332991.1, WP_020333367.1, WP_020334640.1, WP_020335338.1, WP_024372602.1, WP_031779190.1, WP_014233234.1, WP_020335937.1, WP_014233073.1, WP_020332979.1, WP_020333822.1, WP_020334419.1, WP_020334372.1, WP_020334421.1, WP_020334863.1, WP_020334865.1, WP_024372990.1, WP_014232509.1, WP_020333000.1, WP_020334384.1, WP_076633467.1, WP_020334791.1, WP_020334792.1, WP_024372934.1, WP_014230907.1, WP_020333631.1, WP_020333632.1, WP_020333633.1, WP_014230532.1, WP_014230534.1, WP_014230536.1, WP_014231155.1, WP_020336309.1, WP_020336308.1